Iron-sulfur cluster biosynthesis in Acetomicrobium mobile DSM 13181

Class: Cofactor biosynthesis. Proteins placed by automatic annotation (unreviewed entries).

Member: cysteine desulfurase (EC 2.8.1.7). Genes: iscS (Anamo_1392, I4BXJ2)
  (sulfur carrier)-H + L-cysteine = (sulfur carrier)-SH + L-alanine [RHEA:43892]
